MapMan bin: RNA processing > pre-mRNA splicing > U2-type-intron-specific major spliceosome > U1 small nuclear ribonucleoprotein particle (snRNP) > accessory protein activities > pre-mRNA-processing protein (PRP40A/B)
Species: Secale cereale
Database: MapMan bin assignment (PLAZA 5.0)
Identifier: 16.2.1.1.5.4
Parent bin: RNA processing > pre-mRNA splicing > U2-type-intron-specific major spliceosome > U1 small nuclear ribonucleoprotein particle (snRNP) > accessory protein activities

Genes assigned to this bin (1):
- GWHGASIY024006
